Lipid metabolism > lipid degradation > fatty acid degradation > auxiliary degradation activities > acyl-CoA thioesterase
Populus trichocarpa, MapMan bin assignment (PLAZA 5.0)

Identifier: 5.7.3.5.4
Parent bin: Lipid metabolism > lipid degradation > fatty acid degradation > auxiliary degradation activities

Genes assigned to this bin (1):
- LOC7466892 (acyl-acyl carrier protein thioesterase TE3, chloroplastic)
